Oxidoreductases: acting on the CH-NH group of donors (EC 1.5) in the metabolic network rhea_MYCMS of Mycoplasma mycoides subsp. mycoides SC (strain CCUG 32753 / NCTC 10114 / PG1)

- methylenetetrahydrofolate dehydrogenase (NADP(+)): (6R)-5,10-methylene-5,6,7,8-tetrahydrofolate + NADP(+) <=> (6R)-5,10-methenyltetrahydrofolate + NADPH [generic compartment 1]. Genes: MSC_0758. EC 1.5.1.5
